XMP biosynthesis via salvage pathway in Deinococcus cellulosilyticus NBRC 106333 = KACC 11606

Class: Purine metabolism. Proteins placed by automatic annotation (unreviewed entries).

Sub-pathway: XMP from xanthine
Step 1 of 1: xanthine phosphoribosyltransferase (EC 2.4.2.22). Genes: xpt (DC3_22230, A0A511N299)
  XMP + diphosphate = xanthine + 5-phospho-alpha-D-ribose 1-diphosphate [RHEA:10800]
